DTTP biosynthesis in Pipa carvalhoi

Class: Pyrimidine metabolism. Proteins placed by automatic annotation (unreviewed entries).

Other members. Genes: G5E1N7
